EMBL GEMs Rhodococcus coprophilus NBRC 100603: Glycolysis / Gluconeogenesis
Organism: Rhodococcus coprophilus NBRC 100603
23 reactions and 36 genes.
The model file names no subsystems; reactions are grouped by the subsystem or pathway that their identifiers have in BiGG, VMH, KEGG or MetaCyc, so a group may be only a fragment of its pathway.

1. Alcohol dehydrogenase (ethanol, NADP) (ALCD2y), EC 1.1.1.1, 1.1.1.184, 1.1.1.2
   Ethanol + NADP+ <=> Acetaldehyde + H+ + NADPH  (cytosol)
   Genes: WP_072703313.1 or WP_072704152.1

2. Enolase (ENO), EC 4.2.1.11
   D-Glycerate 2-phosphate <=> H2O + Phosphoenolpyruvate  (cytosol)
   Genes: WP_072699790.1

3. Pyruvate kinase (PYK), EC 2.7.1.40
   ADP + H+ + Phosphoenolpyruvate => ATP + Pyruvate  (cytosol)
   Genes: WP_072698993.1

4. L-lactate dehydrogenase (LDH_L), EC 1.1.1.27
   L-Lactate + NAD+ <=> H+ + NADH + Pyruvate  (cytosol)
   Genes: WP_072698456.1 or WP_072704577.1

5. Pyruvate dehydrogenase (PDH), EC 2.3.1.12
   CoA + NAD+ + Pyruvate => Acetyl-CoA + CO2 + NADH  (cytosol)
   Genes: WP_072699191.1 and WP_072699227.1 and WP_072704638.1

6. Phosphoenolpyruvate synthase (PPS), EC 2.7.9.2
   ATP + H2O + Pyruvate => AMP + 2 H+ + Phosphoenolpyruvate + Phosphate  (cytosol)
   Genes: WP_072698268.1 or WP_072699867.1 or WP_072700679.1

7. Glycine-cleavage complex (GCCc), EC 1.8.1.4
   NAD+ + Dihydrolipolprotein => H+ + NADH + Lipoylprotein  (cytosol)
   Genes: WP_072702448.1 or (WP_072698788.1 and WP_072699501.1)

8. PEPCK re (PEPCK_re), EC 4.1.1.32
   GTP + Oxaloacetate => CO2 + GDP + Phosphoenolpyruvate  (cytosol)
   Genes: WP_072703443.1

9. Phosphoglycerate mutase (PGM), EC 5.4.2.12
   D-Glycerate 2-phosphate <=> 3-Phospho-D-glycerate  (cytosol)
   Genes: WP_072698235.1 or WP_072698495.1 or WP_072702911.1 or WP_072704320.1 or WP_072704679.1

10. Phosphoglycerate kinase (PGK), EC 2.7.2.3
   3-Phospho-D-glycerate + ATP <=> 3-Phospho-D-glyceroyl phosphate + ADP  (cytosol)
   Genes: WP_072698323.1

11. Glyceraldehyde-3-phosphate dehydrogenase (GAPD), EC 1.2.1.59
   Glyceraldehyde 3-phosphate + NAD+ + Phosphate <=> 3-Phospho-D-glyceroyl phosphate + H+ + NADH  (cytosol)
   Genes: WP_072698324.1

12. Fructose-bisphosphate aldolase (FBA), EC 4.1.2.13
   D-Fructose 1,6-bisphosphate <=> Dihydroxyacetone phosphate + Glyceraldehyde 3-phosphate  (cytosol)
   Genes: WP_072702922.1

13. Triose-phosphate isomerase (TPI), EC 5.3.1.1
   Dihydroxyacetone phosphate <=> Glyceraldehyde 3-phosphate  (cytosol)
   Genes: WP_072698322.1

14. Fructose-bisphosphatase (FBP), EC 3.1.3.11
   D-Fructose 1,6-bisphosphate + H2O => D-Fructose 6-phosphate + Phosphate  (cytosol)
   Genes: WP_072699822.1

15. Phosphofructokinase (PFK), EC 2.7.1.11
   ATP + D-Fructose 6-phosphate => ADP + D-Fructose 1,6-bisphosphate + H+  (cytosol)
   Genes: WP_072698349.1 and WP_072699328.1

16. Glucose-6-phosphate isomerase (PGI), EC 5.3.1.9
   D-Glucose 6-phosphate <=> D-Fructose 6-phosphate  (cytosol)
   Genes: WP_072705334.1

17. Glucose-6-phosphate phosphatase (G6PP), EC 3.1.3.9
   D-Glucose 6-phosphate + H2O => D-Glucose + Phosphate  (cytosol)
   Genes: WP_072701516.1

18. Hexokinase (D-glucose:ATP) (HEX1), EC 2.7.1.2
   ATP + D-Glucose => ADP + D-Glucose 6-phosphate + H+  (cytosol)
   Genes: WP_072699127.1 or WP_072703408.1

19. 1,4-alpha-glucan branching enzyme (glycogen -> bglycogen) (GLBRAN2), EC 2.4.1.18
   Glycogen => Branching glycogen  (cytosol)
   Genes: WP_084722351.1

20. Glycogen debranching enzyme (bglycogen -> glycogen) (GLDBRAN2), EC 2.4.1.18
   Branching glycogen => Glycogen  (cytosol)
   Genes: WP_072699063.1

21. Glycogen phosphorylase (GLCP)
   Glycogen + Phosphate => D-Glucose 1-phosphate  (cytosol)
   Genes: WP_084722349.1 or WP_084722351.1

22. Glucose-1-phosphate adenylyltransferase (GLGC), EC 2.7.7.27
   ATP + D-Glucose 1-phosphate + H+ => ADPglucose + Diphosphate  (cytosol)
   Genes: WP_072699903.1

23. Glycogen synthase (ADPGlc) (GLCS1), EC 2.4.1.21
   ADPglucose => ADP + Glycogen + H+  (cytosol)

Genes: WP_072703313.1, WP_072704152.1, WP_072699790.1, WP_072702922.1, WP_072699822.1, WP_072701516.1, WP_072698324.1, WP_072702448.1, WP_072698788.1, WP_072699501.1, WP_084722351.1, WP_084722349.1, WP_072699063.1, WP_072699903.1, WP_072699127.1, WP_072703408.1, WP_072698456.1, WP_072704577.1, WP_072699191.1, WP_072699227.1, WP_072704638.1, WP_072703443.1, WP_072698349.1, WP_072699328.1, WP_072705334.1, WP_072698323.1, WP_072698235.1, WP_072698495.1, WP_072702911.1, WP_072704320.1, WP_072704679.1, WP_072698268.1, WP_072699867.1, WP_072700679.1, WP_072698993.1, WP_072698322.1